NAD Metabolism in Lysobacter spongiicola DSM 21749
Subsystem of EMBL GEMs Lysobacter spongiicola DSM 21749, a genome-scale metabolic model of Lysobacter spongiicola DSM 21749. It holds 5 reactions and 4 genes.
The model file names no subsystems; reactions are grouped by the subsystem or pathway that their identifiers have in BiGG, VMH, KEGG or MetaCyc, so a group may be only a fragment of its pathway.

- ATP + Deamino-NAD+ + L-Glutamine + H2O => AMP + L-Glutamate + H+ + NAD+ + Diphosphate in the cytosol. Nicotinate-mononucleotide adenylyltransferase (EC 6.3.5.1), encoded by WP_078756946.1 or WP_078758398.1.
- H2O + NMN => Phosphate + N Ribosylnicotinamide C11H15N2O5 in the cytosol. Nicotinamide ribonucleotide phosphohydrolase (EC 3.1.3.5), encoded by WP_078757010.1 or WP_078758396.1.
- Phosphate + N Ribosylnicotinamide C11H15N2O5 <=> H+ + Nicotinamide + Alpha-D-Ribose 1-phosphate in the cytosol. Purine nucleoside phosphorylase (EC 2.4.2.1), no gene assigned.
- H+ + Nicotinate + Alpha-D-Ribose 1-phosphate => Phosphate + Nicotinate D-ribonucleoside in the cytosol. Nucleotide phosphatase (EC 2.4.2.1), no gene assigned.
- ATP + Nicotinate D-ribonucleoside => ADP + H+ + Nicotinate D-ribonucleotide in the cytosol. Nicotinate D-ribonucleotide synthase (ATP) (EC 2.7.1.173), encoded by WP_078757010.1 or WP_078758396.1.

Genes: WP_078756946.1, WP_078758398.1, WP_078757010.1, WP_078758396.1